A KEGG organism pathway
Organism: Methylobacterium sp. 4-46 (Prokaryotes > Bacteria > Alphaproteobacteria > Methylobacterium)
Derived from the reference map by orthology, which does not show that the pathway is active here.

[Reaction sequence 1 (genes listed for only part of it)]
Step 1: Hydroxyproline <=> cis-4-Hydroxy-D-proline (R03296, EC 5.1.1.8). Catalysed by 4-hydroxyproline epimerase: M446_3463.
Step 2: cis-4-Hydroxy-D-proline => 1-Pyrroline-4-hydroxy-2-carboxylate. Reaction R11428. No gene is listed for this step.
Step 3: 1-Pyrroline-4-hydroxy-2-carboxylate => 2,5-Dioxopentanoate. 1-Pyrroline-4-hydroxy-2-carboxylate + H2O <=> 2,5-Dioxopentanoate + Ammonia (R02280, EC 3.5.4.22). Catalysed by 1-pyrroline-4-hydroxy-2-carboxylate deaminase: M446_3517, M446_5605.
Step 4: 2,5-Dioxopentanoate => 2-Oxoglutarate. Reaction R00264. No gene is listed for this step.

[Further reactions]
  D-Ornithine <=> 5-Amino-2-oxopentanoic acid. D-Ornithine + 2-Oxo acid <=> 5-Amino-2-oxopentanoic acid + D-Amino acid (R02459, EC 2.6.1.21). Catalysed by D-alanine transaminase: M446_6843.
  D-Arginine <=> 5-Guanidino-2-oxopentanoate. D-Arginine + 2-Oxo acid <=> 5-Guanidino-2-oxopentanoate + D-Amino acid (R02924, EC 2.6.1.21). Catalysed by D-alanine transaminase: M446_6843.
  L-Alanine <=> D-Alanine (R00401, EC 5.1.1.1). Catalysed by alanine racemase: M446_2595.
  D-Alanine <=> Pyruvate. D-Alanine + 2-Oxoglutarate <=> Pyruvate + D-Glutamate (R01148, EC 2.6.1.21). Catalysed by D-alanine transaminase: M446_6843.
  D-Alanine => D-Alanyl-D-alanine. ATP + 2 D-Alanine <=> ADP + Orthophosphate + D-Alanyl-D-alanine (R01150, EC 6.3.2.4). Catalysed by D-alanine-D-alanine ligase: M446_0922.
  D-Alanine <=> Pyruvate. D-Amino acid + Pyruvate <=> 2-Oxo acid + D-Alanine (R01344, EC 2.6.1.21). Catalysed by D-alanine transaminase: M446_6843.
  D-Glutamine => D-Glutamate. D-Glutamine + H2O <=> D-Glutamate + Ammonia (R01579, EC 3.5.1.2, 3.5.1.38). Catalysed by glutaminase: M446_4570; glutamin-(asparagin-)ase: M446_5042; phosphoribosylformylglycinamidine synthase subunit PurQ / glutaminase: M446_0421.
  D-Glutamate => UDP-N-acetylmuramoyl-L-alanyl-D-glutamate. ATP + UDP-N-acetylmuramoyl-L-alanine + D-Glutamate <=> ADP + Orthophosphate + UDP-N-acetylmuramoyl-L-alanyl-D-glutamate (R02783, EC 6.3.2.9). Catalysed by UDP-N-acetylmuramoylalanine--D-glutamate ligase: M446_1685.
  D-Glutamate => N-Acetyl-D-glutamate. D-Glutamate + Acetyl-CoA <=> N-Acetyl-D-glutamate + CoA (R13096, EC 2.3.1.-). Catalysed by D-glutamate N-acetyltransferase: M446_4542.
  N-Acetyl-D-glutamate <=> N-Acetyl-L-glutamate (R13097, EC 5.1.1.25). Catalysed by L-Ala-D/L-Glu epimerase / N-acetyl-D-glutamate racemase: M446_4541.
  L-Glutamate <=> D-Glutamate (R00260, EC 5.1.1.3). Catalysed by glutamate racemase: M446_2251.
  D-Phenylalanine => Phenylpyruvate. D-Phenylalanine + H2O + Quinone <=> Phenylpyruvate + Ammonia + Hydroquinone (R01374, EC 1.4.5.1). Catalysed by D-amino-acid dehydrogenase: M446_2122, M446_3636.
  D-Phenylalanine <=> Phenylpyruvate. D-Phenylalanine + 2-Oxoglutarate <=> Phenylpyruvate + D-Glutamate (R01582, EC 2.6.1.21). Catalysed by D-alanine transaminase: M446_6843.
  L-Proline <=> D-Proline (R01255, EC 5.1.1.4). Catalysed by proline racemase: M446_3837.
  LL-2,6-Diaminoheptanedioate <=> meso-2,6-Diaminoheptanedioate (R02735, EC 5.1.1.7). Catalysed by diaminopimelate epimerase: M446_3656.
  meso-2,6-Diaminoheptanedioate => L-Lysine. meso-2,6-Diaminoheptanedioate <=> L-Lysine + CO2 (R00451, EC 4.1.1.20). Catalysed by diaminopimelate decarboxylase: M446_4848.
  D-Lysine => 6-Amino-2-oxohexanoate. D-Lysine + 2-Oxo acid <=> 6-Amino-2-oxohexanoate + D-Amino acid (R02851, EC 2.6.1.21). Catalysed by D-alanine transaminase: M446_6843.

The pathway described above: D-Amino acid metabolism - Methylobacterium sp. 4-46
KEGG pathway met00470
Class: Metabolism > Metabolism of other amino acids
